mRNA surveillance pathway - Luidia clathrata (European starfish)
KEGG pathway arun03015
Organism: Luidia clathrata (European starfish) (Eukaryotes > Animals > other Deuterostomes > Echinoderms)
Derived from the reference map by orthology, which does not show that the pathway is active here.
Class: Genetic Information Processing > Translation

The mRNA surveillance pathway is a quality control mechanism that detects and degrades abnormal mRNAs. These pathways include nonsense-mediated mRNA decay (NMD), nonstop mRNA decay (NSD), and no-go decay (NGD). NMD is a mechanism that eliminates mRNAs containing premature translation-termination codons (PTCs). In vertebrates, PTCs trigger efficient NMD when located upstream of an exon junction complex (EJC). Upf3, together with Upf1 and Upf2, may signal the presence of the PTC to the 5'end of the transcript, resulting in decapping and rapid exonucleolytic digestion of the mRNA. In the NSD pathway, which targets mRNAs lacking termination codons, the ribosome is believed to translate through the 3' untranslated region and stall at the end of the poly(A) tail. NSD involves an eRF3-like protein, Ski7p, which is hypothesized to bind the empty A site of the ribosome and recruit the exosome to degrade the mRNA from the 3' end. NGD targets mRNAs with stalls in translation elongation for endonucleolytic cleavage in a process involving the Dom34 and Hbs1 proteins.

Interactions and regulation (reference wiring, genes placed by orthology):
* Key: -> activation, -| inhibition, => induced expression, =| repressed expression, --- binding, -+- dissociation, ..> indirect effect, -/- lost interaction, ... state change.
* 117295927 [NCBP1] --- 117298418 [NCBP2]; 117295449 [UPF1]
* the complex of 117298013 [CPSF2] + 117289072 [CPSF1] + 117292891 [CPSF4] --- the complex of 117302701 [PFS2] + 117306836 [WDR82] + 117287952 [PPP1C]/117290923 [PPP1C]/117292145 [PPP1C] + 117302490 [SSU72]
* 117298859 [NXF] --- 117293395 [NXT1_2]
* 117292001 [SYMPK] --- the complex of 117296584 [CSTF2] + 117291348 [CSTF3]
* 117287858 [MSI]/117290196 [MSI]/117295517 [MSI] --- 117305847 [PABPC]/117305849 [PABPC]/117305851 [PABPC]
* 117294256 [ETF1] --- the complex of 117295449 [UPF1] + 117302118 [UPF2] + 117298692 [UPF3]
* the complex of 117295449 [UPF1] + 117302118 [UPF2] + 117298692 [UPF3] --- 117292901 [ERF3]
* 117292901 [ERF3] --- 117305847 [PABPC]/117305849 [PABPC]/117305851 [PABPC]
* 117292236 [SMG1] --- 117303687 [PPP2C] group (117303687 [PPP2C], 117301359 [PPP2R1], 117294643 [PPP2R2], 117298588 [PPP2R3], 117298755 [PPP2R3], 117294246 [PPP2R5], 117298970 [PPP2R5]); 117302984 [SMG7]
* 117292236 [SMG1] -> 117295449 [UPF1] (phosphorylation, binding/association)
* 117302984 [SMG7] --- 117295977 [SMG5]; 117295449 [UPF1]
* 117295977 [SMG5] --- 117295449 [UPF1]
* 117303687 [PPP2C] group --- 117295977 [SMG5]; 117290244 [SMG6]
* 117290244 [SMG6] --- 117295449 [UPF1]

Genes:
* 117295927: nuclear cap-binding protein subunit 1-like [K12882]
* 117298418: nuclear cap-binding protein subunit 2-like [K12883]
* 117298692: regulator of nonsense transcripts 3A-like [K14328]
* 117296179: RNA-binding protein 8A-like [K12876]
* 117296534: protein mago nashi homolog [K12877]
* 117294832: eukaryotic initiation factor 4A-III [K13025; EC 5.6.2.7]
* 117296954: histone deacetylase complex subunit SAP18-like [K14324]
* 117297460: pinin-like [K13114]
* 117293107: RNA-binding protein with serine-rich domain 1-like [K14325]
* 117292569: THO complex subunit 4-like [K12881]
* 117302346: ATP-dependent RNA helicase DDX19A-like [K18655; EC 5.6.2.7]
* 117298859: nuclear RNA export factor 1-like [K14284]
* 117293395: NTF2-related export protein 2-like [K14285]
* 117302942: spliceosome RNA helicase DDX39B [K12812; EC 5.6.2.7]
* 117300020: partner of Y14 and mago-like [K14294]
* 117305744: mRNA-capping enzyme-like [K13917; EC 2.7.7.50, 3.6.1.74]
* 117289340: mRNA cap guanine-N7 methyltransferase-like [K00565; EC 2.1.1.56]
* 117303007: TAR DNA-binding protein 43-like [K23600]
* 117303175: TAR DNA-binding protein 43-like [K23600]
* 117289628: polyadenylate-binding protein 2-like [K14396]
* 117289381: cleavage and polyadenylation specificity factor subunit 5-like [K14397]
* 117289097: poly(A) polymerase beta-like [K14376; EC 2.7.7.19]
* 117299779: polyribonucleotide 5'-hydroxyl-kinase Clp1-like [K14399; EC 2.7.1.78]
* 117289072: cleavage and polyadenylation specificity factor subunit 1-like [K14401]
* 117298013: cleavage and polyadenylation specificity factor subunit 2-like [K14402]
* 117292891: cleavage and polyadenylation specificity factor subunit 4-like [K14404]
* 117302701: pre-mRNA 3' end processing protein WDR33-like [K15542]
* 117306836: WD repeat-containing protein 82-like [K14962]
* 117287952: serine/threonine-protein phosphatase PP1-beta catalytic subunit [K06269; EC 3.1.3.16]
* 117290923: serine/threonine-protein phosphatase alpha-2 isoform [K06269; EC 3.1.3.16]
* 117292145: serine/threonine-protein phosphatase PP1-gamma catalytic subunit B-like [K06269; EC 3.1.3.16]
* 117302490: RNA polymerase II subunit A C-terminal domain phosphatase SSU72-like [K15544; EC 3.1.3.16]
* 117296584: cleavage stimulation factor subunit 2-like [K14407]
* 117291348: cleavage stimulation factor subunit 3-like [K14408]
* 117292001: symplekin-like [K06100]
* 117287858: heterogeneous nuclear ribonucleoprotein A1-like [K14411]
* 117290196: RNA-binding protein Musashi homolog Rbp6-like [K14411]
* 117295517: heterogeneous nuclear ribonucleoprotein 87F-like [K14411]
* 117305847: polyadenylate-binding protein 1-A-like [K13126]
* 117305849: polyadenylate-binding protein 4-like [K13126]
* 117305851: polyadenylate-binding protein 1-A-like [K13126]
* 117294256: eukaryotic peptide chain release factor subunit 1 [K03265]
* 117292901: eukaryotic peptide chain release factor GTP-binding subunit ERF3A-like isoform X1 [K03267]
* 117295449: regulator of nonsense transcripts 1-like [K14326; EC 5.6.2.5, 5.6.2.3]
* 117302118: regulator of nonsense transcripts 2-like [K14327]
* 117292236: serine/threonine-protein kinase SMG1-like [K08873; EC 2.7.11.1]
* 117302984: protein SMG7-like [K14409]
* 117295977: protein SMG5-like isoform X1 [K11125]
* 117290244: telomerase-binding protein EST1A-like [K11124; EC 3.1.-.-]
* 117303687: serine/threonine-protein phosphatase 2A catalytic subunit beta isoform [K04382; EC 3.1.3.16]
* 117301359: serine/threonine-protein phosphatase 2A 65 kDa regulatory subunit A alpha isoform-like isoform X1 [K03456]
* 117294643: serine/threonine-protein phosphatase 2A 55 kDa regulatory subunit B delta isoform-like isoform X1 [K04354]
* 117298588: serine/threonine-protein phosphatase 2A regulatory subunit B'' subunit gamma-like [K11583]
* 117298755: serine/threonine-protein phosphatase 2A regulatory subunit B'' subunit beta-like [K11583]
* 117294246: serine/threonine-protein phosphatase 2A 56 kDa regulatory subunit gamma isoform-like isoform X1 [K11584]
* 117298970: serine/threonine-protein phosphatase 2A 56 kDa regulatory subunit epsilon isoform-like isoform X1 [K11584]
* 117290026: protein pelota homolog [K06965]
